A KEGG organism pathway
Organism: Myxocyprinus asiaticus (Chinese sucker) (Eukaryotes > Animals > Fishes > Cypriniformes)
Projected from a reference pathway through KEGG orthologs, so not all of it need apply to this organism.

[Genes]
* polr1a (127417944): DNA-directed RNA polymerase I subunit RPA1 [K02999; EC 2.7.7.6]
* polr1h (127420978): DNA-directed RNA polymerase I subunit RPA12 [K03000]
* polr1b (127411870): DNA-directed RNA polymerase I subunit RPA2 isoform X1 [K03002; EC 2.7.7.6]
* polr1e (127444379): DNA-directed RNA polymerase I subunit RPA49 [K03005]
* polr2a (127423134): DNA-directed RNA polymerase II subunit RPB1 isoform X1 [K03006; EC 2.7.7.6]
* 127426977: DNA-directed RNA polymerase II subunit RPB1-like [K03006; EC 2.7.7.6]
* 127445657: DNA-directed RNA polymerases I, II, and III subunit RPABC5 [K03007]
* polr2l (127451223): DNA-directed RNA polymerases I, II, and III subunit RPABC5 [K03007]
* 127421554: DNA-directed RNA polymerase II subunit RPB11-a [K03008]
* 127440081: DNA-directed RNA polymerase II subunit RPB11-a [K03008]
* 127412629: DNA-directed RNA polymerase II subunit RPB2 [K03010; EC 2.7.7.6]
* 127417586: DNA-directed RNA polymerase II subunit RPB2-like [K03010; EC 2.7.7.6]
* 127435621: DNA-directed RNA polymerase II subunit RPB3 [K03011]
* 127437797: DNA-directed RNA polymerase II subunit RPB3-like [K03011]
* polr2d (127440914): DNA-directed RNA polymerase II subunit RPB4 [K03012]
* 127442983: DNA-directed RNA polymerase II subunit RPB4 isoform X1 [K03012]
* polr2eb (127438425): DNA-directed RNA polymerases I, II, and III subunit RPABC1 [K03013]
* 127438862: DNA-directed RNA polymerases I, II, and III subunit RPABC1-like [K03013]
* 127441362: DNA-directed RNA polymerases I, II, and III subunit RPABC1-like isoform X1 [K03013]
* polr2f (127451303): DNA-directed RNA polymerases I, II, and III subunit RPABC2 [K03014]
* 127412883: DNA-directed RNA polymerase II subunit RPB7 [K03015]
* 127418247: DNA-directed RNA polymerase II subunit RPB7 [K03015]
* polr2h (127438158): DNA-directed RNA polymerases I, II, and III subunit RPABC3 [K03016]
* 127438743: DNA-directed RNA polymerases I, II, and III subunit RPABC3 [K03016]
* 127416780: DNA-directed RNA polymerase II subunit RPB9 [K03017]
* 127456464: DNA-directed RNA polymerase II subunit RPB9-like [K03017]
* polr3a (127426642): DNA-directed RNA polymerase III subunit RPC1 [K03018; EC 2.7.7.6]
* polr1d (127418181): DNA-directed RNA polymerases I and III subunit RPAC2 [K03020]
* polr3b (127456246): DNA-directed RNA polymerase III subunit RPC2 [K03021; EC 2.7.7.6]
* polr3h (127449898): DNA-directed RNA polymerase III subunit RPC8 [K03022]
* polr3f (127438281): DNA-directed RNA polymerase III subunit RPC6 [K03025]
* 127415472: DNA-directed RNA polymerase III subunit RPC4 [K03026]
* zgc:171971 (127423370): DNA-directed RNA polymerase III subunit RPC4 [K03026]
* 127423971: DNA-directed RNA polymerase III subunit RPC4 [K03026]
* 127413823: DNA-directed RNA polymerases I and III subunit RPAC1-like [K03027]
* 127446729: DNA-directed RNA polymerase II subunit GRINL1A [K21987]
* polr1g (127422398): DNA-directed RNA polymerase I subunit RPA34 [K25436]

This pathway is RNA polymerase - Myxocyprinus asiaticus (Chinese sucker).
KEGG pathway masi03020
Class: Genetic Information Processing > Transcription
